Pathway: Propanoate metabolism - Natronosalvus halobius
KEGG pathway halv00640
Organism: Natronosalvus halobius (Prokaryotes > Archaea > Methanobacteriota > Natronosalvus)
Projected from a reference pathway through KEGG orthologs, so not all of it need apply to this organism.
Class: Metabolism > Carbohydrate metabolism

Propanoyl-CoA metabolism, propanoyl-CoA => succinyl-CoA (module M00741, complete in this genome)
1. Propanoyl-CoA => (S)-Methylmalonyl-CoA. ATP + Propanoyl-CoA + HCO3- <=> ADP + Orthophosphate + (S)-Methylmalonyl-CoA (R01859, EC 6.4.1.3). Catalysed by acetyl-CoA/propionyl-CoA/long-chain acyl-CoA carboxylase, biotin carboxylase, biotin carboxyl carrier protein: NGM15_05520; acetyl-CoA/propionyl-CoA carboxylase carboxyl transferase subunit: NGM15_05510; acetyl-CoA/propionyl-CoA carboxylase, PccX subunit: NGM15_05515.
2. (S)-Methylmalonyl-CoA <=> (R)-Methylmalonyl-CoA. (R)-Methylmalonyl-CoA <=> (S)-Methylmalonyl-CoA (R02765, EC 5.1.99.1). Catalysed by methylmalonyl-CoA/ethylmalonyl-CoA epimerase: NGM15_01135, mce (NGM15_05110).
3. (R)-Methylmalonyl-CoA <=> Succinyl-CoA (R00833, EC 5.4.99.2). Catalysed by methylmalonyl-CoA mutase, N-terminal domain: NGM15_05095, NGM15_08215; methylmalonyl-CoA mutase, C-terminal domain: NGM15_09035.

Further reactions
  Propanoyl-CoA <=> Propenoyl-CoA. Electron-transferring flavoprotein + Propanoyl-CoA <=> Reduced electron-transferring flavoprotein + Propenoyl-CoA (R04432, EC 1.3.8.1). Catalysed by butyryl-CoA dehydrogenase: NGM15_17060.
  Propanoyl-CoA <=> Propionyladenylate. Propionyladenylate + CoA <=> AMP + Propanoyl-CoA (R00926, EC 6.2.1.1). Catalysed by acetyl-CoA synthetase: acs (NGM15_03170), NGM15_05080, acs (NGM15_09330), acs (NGM15_09340).
  Propionyladenylate <=> Propanoate. ATP + Propanoate <=> Diphosphate + Propionyladenylate (R01354, EC 6.2.1.1). Catalysed by acetyl-CoA synthetase: acs, NGM15_05080.
  Propanoate <=> Propanoyl-CoA. ATP + Propanoate + CoA <=> ADP + Orthophosphate + Propanoyl-CoA (R00920, EC 6.2.1.13). Catalysed by acetate---CoA ligase (ADP-forming): NGM15_07830.
  Propanoyl-CoA => 2-Oxobutanoate. 2 Oxidized ferredoxin + 2-Oxobutanoate + CoA <=> 2 Reduced ferredoxin + Propanoyl-CoA + CO2 + 2 H+ (R01199, EC 1.2.7.1). Catalysed by pyruvate ferredoxin oxidoreductase alpha subunit: NGM15_09495; pyruvate ferredoxin oxidoreductase beta subunit: NGM15_09490.
  Enzyme N6-(dihydrolipoyl)lysine => Enzyme N6-(lipoyl)lysine. Enzyme N6-(dihydrolipoyl)lysine + NAD+ <=> Enzyme N6-(lipoyl)lysine + NADH + H+ (R07618, EC 1.8.1.4). Catalysed by dihydrolipoyl dehydrogenase: lpdA (NGM15_12610), lpdA (NGM15_17115).
  beta-Alanine <=> 3-Oxopropanoate. beta-Alanine + 2-Oxoglutarate <=> 3-Oxopropanoate + L-Glutamate (R00908, EC 2.6.1.19). Catalysed by 4-aminobutyrate aminotransferase: NGM15_03400, NGM15_13070; 4-aminobutyrate aminotransferase / (S)-3-amino-2-methylpropionate transaminase / 5-aminovalerate transaminase: NGM15_17455.
  Acetyl-CoA => Malonyl-CoA. ATP + Acetyl-CoA + HCO3- <=> ADP + Orthophosphate + Malonyl-CoA (R00742, EC 6.4.1.2). Catalysed by acetyl-CoA/propionyl-CoA/long-chain acyl-CoA carboxylase, biotin carboxylase, biotin carboxyl carrier protein: NGM15_05520; acetyl-CoA/propionyl-CoA carboxylase carboxyl transferase subunit: NGM15_05510; acetyl-CoA/propionyl-CoA carboxylase, PccX subunit: NGM15_05515.
  Succinate <=> Succinyl-CoA. ATP + Succinate + CoA <=> ADP + Orthophosphate + Succinyl-CoA (R00405, EC 6.2.1.5). Catalysed by succinyl-CoA synthetase alpha subunit: sucD (NGM15_02325); succinyl-CoA synthetase beta subunit: sucC (NGM15_02330).
  Glycerone phosphate => Methylglyoxal. Glycerone phosphate <=> Methylglyoxal + Orthophosphate (R01016, EC 4.2.3.3). Catalysed by methylglyoxal synthase: NGM15_01130.

Modules complete in this genome
  Propanoyl-CoA metabolism, propanoyl-CoA => succinyl-CoA (M00741)
